# Tcfl5
Organism: Mus musculus (translated from human by orthology)
Evidence: text mining, prediction, high-throughput screens or automatic expansion of pathway diagrams; not curated as such by hand
Identifier: Q32NY8

Text-mined or predicted regulation:
- Transcription factors without a cited paper, each regulates transcription of Tcfl5: Ctcf, Egr1, Foxa1, Mitf, Tfap2c [PAZAR, DoRothEA confidence D]